Organism: Pandoraea terrae. Proteins placed by automatic annotation (unreviewed entries).

Other members. Genes: acpP (PTE30175_01601, A0A5E4TXK4)

Pathway: KDO(2)-lipid A biosynthesis (glycolipid biosynthesis) in Pandoraea terrae.
